A KEGG organism pathway
Organism: Populus alba (white poplar) (Eukaryotes > Plants > Eudicots > Willow family)
Projected from a reference pathway through KEGG orthologs, so not all of it need apply to this organism.

## Reaction sequence 1 (genes listed for only part of it)
(1) L-Tyrosine <=> 3-(4-Hydroxyphenyl)pyruvate. L-Tyrosine + 2-Oxoglutarate <=> 3-(4-Hydroxyphenyl)pyruvate + L-Glutamate (R00734, EC 2.6.1.1, 2.6.1.5, 2.6.1.9). Catalysed by aspartate aminotransferase, chloroplastic: 118050194, 118051095; tyrosine aminotransferase: 118038355, 118049844, 118049846, 118049847, 118059576, 118059577; histidinol-phosphate aminotransferase: 118035524; aspartate aminotransferase, cytoplasmic: 118051656, 118053496, 118053497; aspartate aminotransferase, mitochondrial: 118035627, 118041806, 118048142; bifunctional aspartate aminotransferase and glutamate/aspartate-prephenate aminotransferase: 118031765, 118043552.
(2) 3-(4-Hydroxyphenyl)pyruvate => Homogentisate. 3-(4-Hydroxyphenyl)pyruvate + Oxygen <=> Homogentisate + CO2 (R02521, EC 1.13.11.27). Catalysed by 4-hydroxyphenylpyruvate dioxygenase: 118049244.
(3) Homogentisate => 4-Maleylacetoacetate. Reaction R02519. No gene is listed for this step.
(4) 4-Maleylacetoacetate <=> 4-Fumarylacetoacetate (R03181, EC 5.2.1.2). Catalysed by maleylacetoacetate isomerase: 118041302, 118050114.
(5) 4-Fumarylacetoacetate => Acetoacetate + Fumarate. Acetoacetate + Fumarate <=> 4-Fumarylacetoacetate + H2O (R01364, EC 3.7.1.2). Catalysed by fumarylacetoacetase: 118058453.

## Further reactions
- 3,4-Dihydroxy-L-phenylalanine => Dopamine. 3,4-Dihydroxy-L-phenylalanine <=> Dopamine + CO2 (R02080, EC 4.1.1.28). Catalysed by aromatic-L-amino-acid/L-tryptophan decarboxylase: 118036529, 118037453, 118047365, 118050027, 118053337.
- L-Tyrosine => 3,4-Dihydroxy-L-phenylalanine. Oxygen + 2 L-Tyrosine <=> 2 3,4-Dihydroxy-L-phenylalanine (R00031, EC 1.10.3.1). Catalysed by polyphenol oxidase: 118031686, 118038374, 118039743, 118043388, 118043403, 118043405, 118063574.
- 3,4-Dihydroxy-L-phenylalanine => Dopaquinone. Oxygen + 2 3,4-Dihydroxy-L-phenylalanine <=> 2 Dopaquinone + 2 H2O (R00045, EC 1.10.3.1). Catalysed by polyphenol oxidase: 118031686, 118038374, 118039743, 118043388, 118043403, 118043405, 118063574.
- L-Tyrosine => Tyramine. L-Tyrosine <=> Tyramine + CO2 (R00736, EC 4.1.1.28). Catalysed by aromatic-L-amino-acid/L-tryptophan decarboxylase: 118036529, 118037453, 118047365, 118050027, 118053337.
- Tyramine => 4-Hydroxyphenylacetaldehyde. Tyramine + H2O + Oxygen <=> 4-Hydroxyphenylacetaldehyde + Ammonia + Hydrogen peroxide (R02382, EC 1.4.3.21). Catalysed by primary-amine oxidase: 118036096, 118036097, 118044812, 118045373, 118046580, 118046581, 118046583, 118046624, 118055861, 118057443.
- 3-Fumarylpyruvate => Pyruvate + Fumarate. 3-Fumarylpyruvate + H2O <=> Fumarate + Pyruvate (R01085, EC 3.7.1.5). Catalysed by acylpyruvate hydrolase: 118036968.
- L-Tyrosine => Dopaquinone. 3,4-Dihydroxy-L-phenylalanine + L-Tyrosine + Oxygen <=> Dopaquinone + 3,4-Dihydroxy-L-phenylalanine + H2O (R02078, EC 1.10.3.1). Catalysed by polyphenol oxidase: 118031686, 118038374, 118039743, 118043388, 118043403, 118043405, 118063574.
- 3-(4-Hydroxyphenyl)pyruvate <=> 2-Hydroxy-3-(4-hydroxyphenyl)propenoate (R03342, EC 5.3.2.1). Catalysed by phenylpyruvate tautomerase: 118033601, 118039354, 118039355, 118039356, 118048161, 118048165, 118056124, 118056153.
- Dopamine => 3,4-Dihydroxyphenylacetaldehyde. Dopamine + H2O + Oxygen <=> 3,4-Dihydroxyphenylacetaldehyde + Ammonia + Hydrogen peroxide (R04300, EC 1.4.3.21). Catalysed by primary-amine oxidase: 118036096, 118036097, 118044812, 118045373, 118046580, 118046581, 118046583, 118046624, 118055861, 118057443.
- 3,4-Dihydroxyphenylethyleneglycol <=> 3,4-Dihydroxymandelaldehyde. 3,4-Dihydroxyphenylethyleneglycol + NAD+ <=> 3,4-Dihydroxymandelaldehyde + NADH + H+ (R04880, EC 1.1.1.1). Catalysed by alcohol dehydrogenase: 118030236, 118040860, 118040861, 118042473; S-(hydroxymethyl)glutathione dehydrogenase / alcohol dehydrogenase: 118027743, 118027745, 118039539, 118039540, 118039651, 118042113, 118050020; alcohol dehydrogenase class-P: 118029590, 118032318, 118032329, 118040307, 118040363, 118040364.

The pathway described above: Tyrosine metabolism - Populus alba (white poplar)
KEGG pathway palz00350
Class: Metabolism > Amino acid metabolism
